One subsystem of EMBL GEMs Ulvibacter litoralis DSM 16195, a genome-scale metabolic model of Ulvibacter litoralis DSM 16195: 9 reactions and 5 genes.
The model file names no subsystems; reactions are grouped by the subsystem or pathway that their identifiers have in BiGG, VMH, KEGG or MetaCyc, so a group may be only a fragment of its pathway.

1. Murein D,D-carboxypeptidase (murein5p3p) (periplasm), EC 3.4.16.4
   H2O + Two linked disacharide pentapeptide and tripeptide murein units (uncrosslinked, middle of chain) → D-Alanine + Two linked disacharide tetrapeptide and tripeptide murein units (uncrosslinked, middle of chain)  (periplasm)

2. Murein polymerizing transglycosylase
   2 Undecaprenyl-diphospho-N-acetylmuramoyl-(N-acetylglucosamine)-L-ala-D-glu-meso-2,6-diaminopimeloyl-D-ala-D-ala [cytosol] → 2 H+ [cytosol] + 2 Undecaprenyl diphosphate [cytosol] + Two linked disacharide pentapeptide murein units (uncrosslinked, middle of chain) [periplasm]
   Genes: WP_093140712.1 or WP_093141003.1 or WP_093141154.1 or WP_093144094.1

3. Murein crosslinking transpeptidase 1A:(A2pm->D-ala) (periplasm)
   Two linked disacharide pentapeptide murein units (uncrosslinked, middle of chain) → D-Alanine + Two disacharide linked murein units, pentapeptide crosslinked tetrapeptide (A2pm->D-ala) (middle of chain)  (periplasm)
   Genes: WP_093139669.1

4. Murein D,D-carboxypeptidase (murein5px4p) (periplasm), EC 3.4.16.4
   H2O + Two disacharide linked murein units, pentapeptide crosslinked tetrapeptide (A2pm->D-ala) (middle of chain) → D-Alanine + Two disacharide linked murein units, tetrapeptide corsslinked tetrapeptide (A2pm->D-ala) (middle of chain)  (periplasm)

5. Murein crosslinking transpeptidase 1B:(A2pm->A2pm) (periplasm)
   Two linked disacharide pentapeptide murein units (uncrosslinked, middle of chain) → D-Alanyl-D-alanine + Two disacharide linked murein units, pentapeptide corsslinked tripeptide (A2pm->A2pm) (middle of chain)  (periplasm)
   Genes: WP_093139669.1

6. Murein L,D-carboxypeptidase (murein5px3p) (periplasm), EC 3.4.17.13
   H2O + Two disacharide linked murein units, pentapeptide corsslinked tripeptide (A2pm->A2pm) (middle of chain) → D-Alanyl-D-alanine + Two disacharide linked murein units, tripeptide crosslinked tripeptide (A2pm->A2pm) (middle of chain)  (periplasm)

7. Murein polymerizing transglycosylase 2 (three linked units)
   Undecaprenyl-diphospho-N-acetylmuramoyl-(N-acetylglucosamine)-L-ala-D-glu-meso-2,6-diaminopimeloyl-D-ala-D-ala [cytosol] + Two linked disacharide pentapeptide murein units (uncrosslinked, middle of chain) [periplasm] → H+ [cytosol] + Undecaprenyl diphosphate [cytosol] + Three linked disacharide pentapeptide murein units (uncrosslinked, middle of chain) [periplasm]
   Genes: WP_093141003.1 or WP_093141154.1

8. Murein crosslinking transpeptidase 1A:(A2pm->D-ala) (periplasm)
   Three linked disacharide pentapeptide murein units (uncrosslinked, middle of chain) → 2 D-Alanine + Three disacharide linked murein units (pentapeptide crosslinked tetrapeptide (A2pm->D-ala) tetrapeptide corsslinked tetrapeptide (A2pm->D-ala)) (middle of chain)  (periplasm)
   Genes: WP_093139669.1

9. Murein D,D-carboxypeptidase (murein5px4px4p) (periplasm), EC 3.4.16.4
   H2O + Three disacharide linked murein units (pentapeptide crosslinked tetrapeptide (A2pm->D-ala) tetrapeptide corsslinked tetrapeptide (A2pm->D-ala)) (middle of chain) → D-Alanine + Three disacharide linked murein units (tetrapeptide crosslinked tetrapeptide (A2pm->D-ala) & tetrapeptide corsslinked tetrapeptide (A2pm->D-ala)) (middle of chain)  (periplasm)

Subsystem: Murein Biosynthesis